Prephenate biosynthesis in Spirosoma taeanense

Class: Metabolic intermediate biosynthesis. Proteins placed by automatic annotation (unreviewed entries).

Sub-pathway: prephenate from chorismate
Step 1 of 1: chorismate mutase (EC 5.4.99.5); prephenate dehydratase (EC 4.2.1.51). Genes: pheA (HNV11_15685, A0A6M5Y9R4)
  chorismate = prephenate [RHEA:13897]
  prephenate + H(+) = 3-phenylpyruvate + CO2 + H2O [RHEA:21648]
